One subsystem of Gut microbiome atlas model msp_1836, a genome-scale metabolic model of unclassified Muribaculaceae (metagenomic species pangenome msp_1836): 13 reactions.
The model file names no subsystems; reactions are grouped by the subsystem or pathway that their identifiers have in BiGG, VMH, KEGG or MetaCyc, so a group may be only a fragment of its pathway.

- Pyruvate + TPP + H+ → CO2 + 2-Hydroxyethyl-ThPP in the cytosol. pyruvate:thiamin diphosphate acetaldehydetransferase (EC 1.2.4.1, 2.2.1.6, 4.1.1.1), no gene assigned.
- ATP + Oxaloacetate + H+ → ADP + CO2 + Phosphoenolpyruvate in the cytosol. ATP:oxaloacetate carboxy-lyase (transphosphorylating) (EC 4.1.1.49), no gene assigned.
- 2-Phospho-D-glycerate ⇌ H2O + Phosphoenolpyruvate in the cytosol. 2-Phospho-D-glycerate hydro-lyase (EC 4.2.1.11), no gene assigned.
- Glucose-1-phosphate ⇌ D-glucose-6-phosphate in the cytosol. alpha-D-Glucose 1-phosphate 1,6-phosphomutase (EC 5.4.2.2, 5.4.2.5), no gene assigned.
- D-glucose-6-phosphate ⇌ beta-D-Glucose 6-phosphate in the cytosol. alpha-D-Glucose 6-phosphate ketol-isomerase (EC 5.1.3.15, 5.3.1.9), no gene assigned.
- beta-D-Glucose 6-phosphate ⇌ D-fructose-6-phosphate in the cytosol. beta-D-Glucose 6-phosphate ketol-isomerase (EC 5.3.1.9), no gene assigned.
- Glyceraldehyde3-phosphate ⇌ Glycerone-phosphate in the cytosol. D-Glyceraldehyde-3-phosphate ketol-isomerase (EC 5.3.1.1), no gene assigned.
- ADP + 1,3-Bisphospho-D-glycerate → ATP + H+ + 3-Phosphoglycerate in the cytosol. ATP:3-phospho-D-glycerate 1-phosphotransferase (EC 2.7.2.3), no gene assigned.
- 2-Phospho-D-glycerate ⇌ 3-Phosphoglycerate in the cytosol. 2-Phospho-D-glycerate 2,3-phosphomutase (EC 5.4.2.1, 5.4.2.4), no gene assigned.
- D-Glucose ⇌ beta-D-Glucose in the cytosol. alpha-D-Glucose 1-epimerase (EC 5.1.3.3), no gene assigned.
- ATP + beta-D-Glucose → ADP + beta-D-Glucose 6-phosphate in the cytosol. ATP:D-glucose 6-phosphotransferase (EC 2.7.1.1, 2.7.1.2), no gene assigned.
- CoA + Pyruvate + 2 Oxidizedferredoxin → CO2 + Acetyl-CoA + 2 H+ + 2 Reducedferredoxin in the cytosol. pyruvate:ferredoxin 2-oxidoreductase (CoA-acetylating) (EC 1.2.7.1), no gene assigned.
- Acetyl-CoA + Dihydrolipoamide ⇌ CoA + S-Acetyldihydrolipoamide in the cytosol. acetyl-CoA:enzyme N6-(dihydrolipoyl)lysine S-acetyltransferase (EC 2.3.1.12), no gene assigned.

Subsystem: Glycolysis / Gluconeogenesis